# Protein homeostasis > autophagy > initiation complex > kinase component ATG1

Organism: Zoysia japonica ssp. nagirizaki
Source: MapMan bin assignment (PLAZA 5.0)

Genes assigned to this bin (2):
- Zjn_sc00002.1.g16470.1.sm.mkhc
- Zjn_sc00004.1.g14070.1.am.mkhc

Identifier: 19.3.1.1
Parent bin: Protein homeostasis > autophagy > initiation complex
